Pathway: Chloroalkane and chloroalkene degradation - Nissabacter sp. SGAir0207
KEGG pathway nig00625
Organism: Nissabacter sp. SGAir0207 (Prokaryotes > Bacteria > Enterobacteria > Nissabacter)
Projected from a reference pathway through KEGG orthologs, so not all of it need apply to this organism.
Class: Metabolism > Xenobiotics biodegradation and metabolism

## Reactions
* Formaldehyde => Formate. Formaldehyde + NAD+ + H2O <=> Formate + NADH + H+ (R00604, EC 1.2.1.46). Catalysed by glutathione-independent formaldehyde dehydrogenase: fdhA (C1N62_18385).
* trans-3-Chloro-2-propene-1-ol => trans-3-Chloroallyl aldehyde. trans-3-Chloro-2-propene-1-ol + NAD+ <=> trans-3-Chloroallyl aldehyde + NADH + H+ (R05233, EC 1.1.1.1). Catalysed by S-(hydroxymethyl)glutathione dehydrogenase / alcohol dehydrogenase: C1N62_11085, C1N62_20150; acetaldehyde dehydrogenase / alcohol dehydrogenase: C1N62_09050; alcohol dehydrogenase, propanol-preferring: C1N62_20090; alcohol dehydrogenase: C1N62_03810.
* cis-3-Chloro-2-propene-1-ol => cis-3-Chloroallyl aldehyde. cis-3-Chloro-2-propene-1-ol + NAD+ <=> cis-3-Chloroallyl aldehyde + NADH + H+ (R05234, EC 1.1.1.1). Catalysed by S-(hydroxymethyl)glutathione dehydrogenase / alcohol dehydrogenase: C1N62_11085, C1N62_20150; acetaldehyde dehydrogenase / alcohol dehydrogenase: C1N62_09050; alcohol dehydrogenase, propanol-preferring: C1N62_20090; alcohol dehydrogenase: C1N62_03810.
